Cd101
Organism: Rattus norvegicus (translated from human by orthology)
Modification: phosphorylation
Evidence: text mining, prediction, high-throughput screens or automatic expansion of pathway diagrams; not curated as such by hand; the effect may be indirect

Proteins and sites reported downstream:
1. Plcg1: Tyr771 [Reactome; PMID 9233604, 9647226]; Tyr783 [Reactome; PMID 9233604, 9647226]; Tyr1253 [Reactome; PMID 9233604, 9647226]